MapMan bin: Cell cycle organisation > cytokinesis > preprophase microtubule organization > TON1-TRM-PP2A (TTP) preprophase band formation complex > component TRM
Species: Brassica napus
Database: MapMan bin assignment (PLAZA 5.0)
Identifier: 13.4.1.2.2
Parent bin: Cell cycle organisation > cytokinesis > preprophase microtubule organization > TON1-TRM-PP2A (TTP) preprophase band formation complex

Genes assigned to this bin (14):
A09p59790 A02p19130 A10p23390 A03p32820 C02p07800 C02p31650 A02p03110 A08p30300 C03p39940 C08p43220 C08p18790 C09p61530 C09p75560 A05p45060
